Corynebacterium pseudotuberculosis Cap4W

Carbohydrate-active enzymes of this genome, by CAZy family (locus or protein name [GenBank protein]).
Taxonomy ID: 1719
Lineage: cellular organisms; Bacteria; Bacillati; Actinomycetota; Actinomycetes; Mycobacteriales; Corynebacteriaceae; Corynebacterium
Glycoside Hydrolases (GH) in 18 proteins; GlycosylTransferases (GT) in 27 proteins; Carbohydrate Esterases (CE) in 5 proteins; Carbohydrate-Binding Modules (CBM) in 3 proteins

GH3
  CpCap4W_0706 (NagA) [QCL06382.1]
GH13
  CpCap4W_1835 (GlgE) [QCL07447.1]
  CpCap4W_0052 (MalL) [QCL05760.1]
GH15
  CpCap4W_2126 [QCL07727.1]
GH18
  CpCap4W_0747 [QCL06420.1]
GH25
  CpCap4W_0072 [QCL05780.1]
GH32
  CpCap4W_1910 (ScrB) [QCL07520.1]
GH33
  neuraminidase (NanH) [QCL06097.1]
GH76
  CpCap4W_0782 [QCL06453.1]
GH77
  CpCap4W_1126 (MalQ) [QCL06770.1]
GH183
  CpCap4W_0207 [QCL05906.1]
GHnc
  CpCap4W_1986 (LpqU) [QCL07595.1]
  CpCap4W_2106 (RpfA) [QCL07711.1]
  CpCap4W_2018 (RpfB) [QCL07625.1]
  CpCap4W_2085 [QCL07691.1]
GT2
  CpCap4W_0116 (Glft1) [QCL05824.1]
  CpCap4W_0527 (WbbL) [QCL06210.1]
  CpCap4W_0678 (Glft2) [QCL06354.1]
  CpCap4W_1661 (Ppm1) [QCL07284.1]
GT4
  CpCap4W_1490 (PimA) [QCL07114.1]
  CpCap4W_0700 [QCL06376.1]
  CpCap4W_0315 (fragment) [QCL06011.1]
  CpCap4W_0273 (MshA) [QCL05969.1]
  CpCap4W_1908 (GlgA) [QCL07518.1]
  CpCap4W_1246 (PimB) [QCL06881.1]
GT20
  CpCap4W_0891 (OtsA) [QCL06558.1]
GT28
  CpCap4W_1270 (MurG) [QCL06905.1]
GT35
  CpCap4W_1318 [QCL06953.1]
GT39
  CpCap4W_2025 [QCL07632.1]
GT51
  CpCap4W_2133 (Pbp1A) [QCL07734.1]
  CpCap4W_0215 (Pbpb1) [QCL05912.1]
GT53
  CpCap4W_0107 (EmbC) [QCL05815.1]
GT81
  CpCap4W_1914 [QCL07524.1]
GT85
  CpCap4W_0108 (AftA) [QCL05816.1]
GT87
  CpCap4W_0634 [QCL06312.1]
  CpCap4W_0684 [QCL06360.1]
  CpCap4W_0826 [QCL06495.1]
GT89
  CpCap4W_0682 [QCL06358.1]
GT119
  CpCap4W_1269 (Ftsw1) [QCL06904.1]
  CpCap4W_0039 (FtsW) [QCL05748.1]
GTnc
  CpCap4W_1475 [QCL07104.1]
  CpCap4W_0181 [QCL05880.1]
CE1
  CpCap4W_0685 (CmtC) [QCL06361.1]
  CpCap4W_0683 (CmtB) [QCL06359.1]
CE9
  CpCap4W_2158 (Naga1) [QCL07759.1]
CE14
  CpCap4W_1973 (McA) [QCL07583.1]
  CpCap4W_1927 (MshB) [QCL07537.1]
CBM48+GH13
  CpCap4W_1297 (Glgx2) [QCL06932.1]
  CpCap4W_1996 (PulA) [QCL07604.1]
  CpCap4W_1836 (GlgB) [QCL07448.1]